Organism: Lactobacillus amylolyticus DSM 11664. Proteins placed by automatic annotation (unreviewed entries).

Sub-pathway: (S)-lactate from pyruvate
Step 1 of 1: L-lactate dehydrogenase (EC 1.1.1.27). Genes: ldh (HMPREF0493_0801, D4YTE0), ldh (HMPREF0493_1180, D4YUG9)
  (S)-lactate + NAD(+) = pyruvate + NADH + H(+) [RHEA:23444]

Pathway: pyruvate fermentation to lactate (fermentation) in Lactobacillus amylolyticus DSM 11664.
